Fatty acid beta-oxidation in Mixta intestinalis

Class: Lipid metabolism. Proteins placed by automatic annotation (unreviewed entries).

Member: long-chain-acyl-CoA dehydrogenase (EC 1.3.8.8); medium-chain acyl-CoA dehydrogenase (EC 1.3.8.7). Genes: fadE (C7M51_00212, A0A6P1PUI3)
  a long-chain 2,3-saturated fatty acyl-CoA + oxidized [electron-transfer flavoprotein] + H(+) = a long-chain (2E)-enoyl-CoA + reduced [electron-transfer flavoprotein] [RHEA:17721]
  a medium-chain 2,3-saturated fatty acyl-CoA + oxidized [electron-transfer flavoprotein] + H(+) = a medium-chain (2E)-enoyl-CoA + reduced [electron-transfer flavoprotein] [RHEA:14477]
Member: acetyl-CoA C-acyltransferase (EC 2.3.1.16). Genes: fadI (C7M51_02148, A0A6P1PYZ8), fadA (C7M51_03158, A0A6P1Q4I3)
  an acyl-CoA + acetyl-CoA = a 3-oxoacyl-CoA + CoA [RHEA:21564]
Member: 3-hydroxyacyl-CoA dehydrogenase (EC 1.1.1.35). Genes: fadJ (C7M51_02147, A0A6P1Q1Z1), fadB (C7M51_03157, A0A6P1Q445)
  a (3S)-3-hydroxyacyl-CoA + NAD(+) = a 3-oxoacyl-CoA + NADH + H(+) [RHEA:22432]
